Organism: Pan paniscus. Proteins placed by automatic annotation (unreviewed entries).

Member. Genes: ENSPPAG00000042739.1 (A0A2R9CE40)
  1D-myo-inositol 3,4-bisphosphate + H2O = 1D-myo-inositol 3-phosphate + phosphate [RHEA:43388]
Member. Genes: ENSPPAG00000029726.1 (A0A2R9AA28)
  1D-myo-inositol 3,4-bisphosphate + H2O = 1D-myo-inositol 3-phosphate + phosphate [RHEA:43388]
  1D-myo-inositol 1,3,4-trisphosphate + H2O = 1D-myo-inositol 1,3-bisphosphate + phosphate [RHEA:43392]
Member. Genes: ENSPPAG00000029726.1 (A0A2R9AF05)
  1D-myo-inositol 1,3,4-trisphosphate + H2O = 1D-myo-inositol 1,3-bisphosphate + phosphate [RHEA:43392]
  1D-myo-inositol 3,4-bisphosphate + H2O = 1D-myo-inositol 3-phosphate + phosphate [RHEA:43388]

Pathway: phosphatidylinositol signaling pathway (signal transduction) in Pan paniscus.
